gpr135
Organism: Danio rerio

Ligands in cell-cell communication lists:
- rln3b: listed by ConnectomeDB2025; inferred from the human pair; PMID 14522968